One subsystem of EMBL GEMs Corynebacterium pseudotuberculosis C231, a genome-scale metabolic model of Corynebacterium pseudotuberculosis C231: 3 reactions and 3 genes.
The model file names no subsystems; reactions are grouped by the subsystem or pathway that their identifiers have in BiGG, VMH, KEGG or MetaCyc, so a group may be only a fragment of its pathway.

reaction | equation | compartment | EC | gene rule | PMID
Betaine-aldehyde dehydrogenase | Betaine aldehyde + H2O + Nicotinamide adenine dinucleotide → Glycine betaine + 2 H+ + Nicotinamide adenine dinucleotide - reduced | cytosol | 1.2.1.8 | WP_014522472.1 | -
L-cysteine | Hydrogen sulfide + L-Serine → L-Cysteine + H2O | cytosol | 4.2.1.22 | CpATCC19410_RS10125 | -
Glycine-cleavage complex | Glycine + H+ + Lipoylprotein → CO2 + S Aminomethyldihydrolipoylprotein | cytosol | 1.4.4.2 | gcvP | -

Genes: WP_014522472.1, CpATCC19410_RS10125, gcvP

Subsystem: Glycine, serine and threonine metabolism